MapMan bin: Amino acid metabolism > biosynthesis > aspartate family > aspartate-derived amino acids > methionine > S-methylmethionine cycle > methionine S-methyltransferase
Species: Selaginella moellendorffii
Database: MapMan bin assignment (PLAZA 5.0)
Identifier: 4.1.2.2.6.3.2
Parent bin: Amino acid metabolism > biosynthesis > aspartate family > aspartate-derived amino acids > methionine > S-methylmethionine cycle

Genes assigned to this bin (1):
- SMO301G0051
